Organism: Lactuca sativa
Source: MapMan bin assignment (PLAZA 5.0)

Basal factor (1):
Lsat_1_v5_gn_5_30740

Initiation factor (1):
Lsat_1_v5_gn_4_150821

Initiation factor (3):
Lsat_1_v5_gn_4_55321, Lsat_1_v5_gn_5_156781, Lsat_1_v5_gn_8_100701

CCG-interacting transcriptional regulator (1):
Lsat_1_v5_gn_7_87521

TFIf basal factor heterodimer (2):
Lsat_1_v5_gn_2_95001, Lsat_1_v5_gn_5_135221

Termination factor (1):
Lsat_1_v5_gn_7_104201

MapMan bin: RNA biosynthesis > RNA polymerase I-dependent transcription
Identifier: 15.2
Parent bin: RNA biosynthesis
Child terms with annotated genes: RNA biosynthesis > RNA polymerase I-dependent transcription > basal transcription factor (TFIa/RRN3) (1); RNA biosynthesis > RNA polymerase I-dependent transcription > transcription initiation factor (BRP1) (1); RNA biosynthesis > RNA polymerase I-dependent transcription > transcription initiation factor (CCG/MEE12) (3); RNA biosynthesis > RNA polymerase I-dependent transcription > CCG-interacting transcriptional regulator (CBP) (1); RNA biosynthesis > RNA polymerase I-dependent transcription > TFIf basal transcription factor heterodimer (2); RNA biosynthesis > RNA polymerase I-dependent transcription > transcription termination factor (TTF1) (1)
